UDP-alpha-D-xylose biosynthesis in Leptolyngbya iicbica LK

Class: Nucleotide-sugar biosynthesis. Proteins placed by automatic annotation (unreviewed entries).

Other members. Genes: DYY88_19850 (A0A4Q7E2V0)
